Organism: Mus musculus
Source: Rat Genome Database disease ontology annotations
Evidence codes: ISO sequence orthology

Genes annotated directly (2):
- Eln (elastin): ISO PMID:1629625
- Lemd3 (LEM domain containing 3): ISO from CTD; ISO from OMIM; ISO from ClinVar PMID:12749062; 3 more

Shown not to apply (1):
- Lemd3 : no association, ISO PMID:20083694

Disease: Buschke-Ollendorff syndrome
A syndrome characterized by multiple subcutaneous nevi or nodules and osteopoikilosis that has material basis in heterozygous mutation in the LEMD3 gene on chromosome 12q14.3.
Identifier: DOID:0111536
Synonyms: BOS; dermatofibrosis lenticularis disseminata; dermatofibrosis lenticularis disseminata with osteopoikilosis; dermatoosteopoikilosis; disseminated dermatofibrosis with osteopoikilosis; LEMD3-RELATED CONDITION
Parent terms: is a autosomal dominant disease; is a syndrome; is a Isolated Osteopoikilosis
